Pathway: Cationic antimicrobial peptide (CAMP) resistance - Akkermansia muciniphila
KEGG pathway amu01503
Organism: Akkermansia muciniphila (Prokaryotes > Bacteria > Verrucomicrobiota > Akkermansia)
Projected from a reference pathway through KEGG orthologs, so not all of it need apply to this organism.
Class: Human Diseases > Drug resistance: antimicrobial

Interactions and regulation (reference wiring, genes placed by orthology):
* Key: -> activation, -| inhibition, => induced expression, =| repressed expression, --- binding, -+- dissociation, ..> indirect effect, -/- lost interaction, ... state change.
* Amuc_0180 [lpxA] -> KDO2-lipid A

Genes:
* Amuc_0180: acyl-(acyl-carrier-protein)--UDP-N-acetylglucosamine O-acyltransferase [K00677; EC 2.3.1.129]
* Amuc_0664: cell wall hydrolase/autolysin [K01448; EC 3.5.1.28]
* Amuc_2029: efflux transporter, RND family, MFP subunit [K03585]
* Amuc_2041: efflux transporter, RND family, MFP subunit [K03585]
* Amuc_0175: PDZ/DHR/GLGF domain protein [K04771; EC 3.4.21.107]
* Amuc_0810: 2-alkenal reductase [K04771; EC 3.4.21.107]
* Amuc_1790: PDZ/DHR/GLGF domain protein [K04771; EC 3.4.21.107]
* Amuc_1791: peptidase S1 and S6 chymotrypsin/Hap [K04771; EC 3.4.21.107]
* Amuc_1844: PDZ/DHR/GLGF domain protein [K04771; EC 3.4.21.107]
* Amuc_1432: copper homeostasis protein (lipoprotein) [K06079]
